Pathway: Biotin metabolism - Peptoniphilus equinus
KEGG pathway pequ00780
Organism: Peptoniphilus equinus (Prokaryotes > Bacteria > other Bacillota > Peptoniphilus)
Projected from a reference pathway through KEGG orthologs, so not all of it need apply to this organism.
Class: Metabolism > Metabolism of cofactors and vitamins

Biotin (vitamin H or vitamin B7) is the essential cofactor of biotin-dependent carboxylases, such as pyruvate carboxylase and acetyl-CoA carboxylase. Mammals cannot synthesize biotin, while in bacteria, fungi, and plants it is synthesized from pimelate thioester through different pathways. In E. coli and many organisms, pimelate thioester is derived from malonyl-ACP. The pathway starts with the methylation to malonyl-ACP methyl ester, followed by the fatty acid chain elongation cycle to form pimeloyl-ACP methyl ester, which is then demethylated to form pimeloyl-ACP. Pimeloyl-ACP is converted to biotin through the final four steps in the biotin bicyclic ring assembly, which are conserved among biotin-producing organisms. In B. subtilis, biotin is derived from pimeloyl-ACP formed by oxidative cleavage of long-chain acyl-ACPs. Some bacteria synthesize biotin from pimeloyl-CoA derived from pimelate. Biotin is covalently attached to biotin-dependent carboxylase by biotin protein ligase, also known as holocarboxylase synthase in mammals, to form an active holocarboxylase. After degradation of the biotinylated carboxylase into biocytin, it is further degraded by biotinidase to release free biotin, which is recycled in holocarboxylase synthesis. Biotin is catabolized by beta-oxidation of the valeric acid side chain or oxidation of sulfur in the heterocyclic ring.

Reactions:
* 3-Ketoglutaryl-[acp] methyl ester => 3-Hydroxyglutaryl-[acp] methyl ester. 3-Ketoglutaryl-[acp] methyl ester + NADPH + H+ <=> 3-Hydroxyglutaryl-[acp] methyl ester + NADP+ (R10116, EC 1.1.1.100). Catalysed by 3-oxoacyl-[acyl-carrier protein] reductase: O6R05_00585.
* 3-Ketopimeloyl-[acp] methyl ester => 3-Hydroxypimeloyl-[acp] methyl ester. 3-Ketopimeloyl-[acp] methyl ester + NADPH + H+ <=> 3-Hydroxypimeloyl-[acp] methyl ester + NADP+ (R10120, EC 1.1.1.100). Catalysed by 3-oxoacyl-[acyl-carrier protein] reductase: O6R05_00585.
* Dethiobiotin => Biotin. Dethiobiotin + Sulfur donor + 2 S-Adenosyl-L-methionine + 2 e- + 2 H+ <=> Biotin + 2 L-Methionine + 2 5'-Deoxyadenosine (R01078, EC 2.8.1.6). Catalysed by biotin synthase: bioB (O6R05_06965), hydE (O6R05_04215).
* Biotin => Biotinyl-5'-AMP. ATP + Biotin <=> Diphosphate + Biotinyl-5'-AMP (R01074, EC 6.3.4.15). Catalysed by BirA family transcriptional regulator, biotin operon repressor / biotin---[acetyl-CoA-carboxylase] ligase: O6R05_07450.
* Biotinyl-5'-AMP => Holo-[carboxylase]. Biotinyl-5'-AMP + Apo-[carboxylase] <=> AMP + Holo-[carboxylase] (R05145, EC 6.3.4.15). Catalysed by BirA family transcriptional regulator, biotin operon repressor / biotin---[acetyl-CoA-carboxylase] ligase: O6R05_07450.
